Organism: Micromonospora acroterricola. Proteins placed by automatic annotation (unreviewed entries).

Sub-pathway: CoA from (R)-pantothenate
Step 1 of 5: pantothenate kinase (EC 2.7.1.33). Genes: coaX (DKT68_27930, A0A317CRG2)
  (R)-pantothenate + ATP = (R)-4'-phosphopantothenate + ADP + H(+) [RHEA:16373]
Step 3 of 5: phosphopantothenoylcysteine decarboxylase (EC 4.1.1.36); phosphopantothenate--cysteine ligase (CTP) (EC 6.3.2.5). Genes: coaBC (DKT68_02425, A0A317DIN7)
  N-[(R)-4-phosphopantothenoyl]-L-cysteine + H(+) = (R)-4'-phosphopantetheine + CO2 [RHEA:16793]
  (R)-4'-phosphopantothenate + L-cysteine + CTP = N-[(R)-4-phosphopantothenoyl]-L-cysteine + CMP + diphosphate + H(+) [RHEA:19397]
Step 4 of 5: pantetheine-phosphate adenylyltransferase (EC 2.7.7.3). Genes: coaD (DKT68_04575, A0A317DCJ3)
  (R)-4'-phosphopantetheine + ATP + H(+) = 3'-dephospho-CoA + diphosphate [RHEA:19801]
Step 5 of 5: dephospho-CoA kinase (EC 2.7.1.24). Genes: coaE (DKT68_25180, A0A317CUP6)
  3'-dephospho-CoA + ATP = ADP + CoA + H(+) [RHEA:18245]

Pathway: coenzyme A biosynthesis (cofactor biosynthesis) in Micromonospora acroterricola.
